MapMan bin: Vesicle trafficking > post-Golgi trafficking > vesicle tethering > Golgin-mediated tethering > golgin (GC2)
Species: Chenopodium quinoa
Database: MapMan bin assignment (PLAZA 5.0)
Identifier: 22.3.4.10.4
Parent bin: Vesicle trafficking > post-Golgi trafficking > vesicle tethering > Golgin-mediated tethering

Genes assigned to this bin (2):
- AUR62041008
- LOC110716231 (golgin candidate 2-like)
